Organism: Lactobacillus equicursoris DSM 19284 = JCM 14600 = CIP 110162. Proteins placed by automatic annotation (unreviewed entries).

Sub-pathway: L-valine from pyruvate
Step 4 of 4: branched-chain-amino-acid transaminase (EC 2.6.1.42). Genes: FC20_GL000553 (A0A0R1M6D2)
  L-valine + 2-oxoglutarate = 3-methyl-2-oxobutanoate + L-glutamate [RHEA:24813]
  L-leucine + 2-oxoglutarate = 4-methyl-2-oxopentanoate + L-glutamate [RHEA:18321]
  L-isoleucine + 2-oxoglutarate = (S)-3-methyl-2-oxopentanoate + L-glutamate [RHEA:24801]

Pathway: L-valine biosynthesis (amino-acid biosynthesis) in Lactobacillus equicursoris DSM 19284 = JCM 14600 = CIP 110162.
